# Two-component system - Sulfurihydrogenibium azorense
KEGG pathway saf02020
Organism: Sulfurihydrogenibium azorense (Prokaryotes > Bacteria > Aquificota > Sulfurihydrogenibium)
Derived from the reference map by orthology, which does not show that the pathway is active here.
Class: Environmental Information Processing > Signal transduction

Two-component signal transduction systems enable bacteria to sense, respond, and adapt to changes in their environment or in their intracellular state. Each two-component system consists of a sensor protein-histidine kinase (HK) and a response regulator (RR). In the prototypical two-component pathway, the sensor HK phosphorylates its own conserved His residue in response to a signal(s) in the environment. Subsequently, the phosphoryl group of HK is transferred onto a specific Asp residue on the RR. The activated RR can then effect changes in cellular physiology, often by regulating gene expression. Two-component pathways thus often enable cells to sense and respond to stimuli by inducing changes in transcription.

## Interactions and regulation (reference wiring, genes placed by orthology)
* Key: -> activation, -| inhibition, => induced expression, =| repressed expression, --- binding, -+- dissociation, ..> indirect effect, -/- lost interaction, ... state change.
* Orthophosphate is linked to SULAZ_1284 [phoR] (relation type not given)
* SULAZ_1284 [phoR] -> SULAZ_1296 [phoB1] (phosphorylation)
* glnD -> SULAZ_0030 [glnB]/SULAZ_1158 [glnB]
* SULAZ_0030 [glnB]/SULAZ_1158 [glnB] -> SULAZ_0940 [glnL]
* SULAZ_0940 [glnL] -> SULAZ_0941 [glnG] (phosphorylation)
* SULAZ_0941 [glnG] => glnA
* Nitrogen is linked to SULAZ_0940 [glnL] and SULAZ_1490 [ntrY] (relation type not given)
* SULAZ_1490 [ntrY] -> SULAZ_0205 [ntrX] (phosphorylation)
* SULAZ_0438 [rpoN] => SULAZ_1006 [pilA]/SULAZ_1005 [pilA]
* Hydrogen is linked to hybA (relation type not given)
* the complex of SULAZ_1323 [cheA] + SULAZ_1316 [mcp] + SULAZ_1324 [cheW] -> SULAZ_1327 [cheY]; SULAZ_1321 [cheV] (phosphorylation)
* SULAZ_1710 [flgM] -| SULAZ_0184 [fliA]/SULAZ_1340 [fliA]

## Genes
* SULAZ_1284: alkaline phosphatase synthesis sensor protein PhoR [K07636; EC 2.7.13.3]
* SULAZ_1296: alkaline phosphatase synthesis transcriptional regulatory proteinphoP [K07658]
* pstS (SULAZ_1291): phosphate ABC transporter, phosphate-binding protein PstS [K02040]
* SULAZ_0933: putative serine protease MucD [K04771; EC 3.4.21.107]
* SULAZ_1126: trypsin domain protein [K04771; EC 3.4.21.107]
* SULAZ_0789: cation efflux system [K07798]
* SULAZ_0792: cation efflux system protein CusA [K07787]
* SULAZ_1108: flagellin [K02406]
* SULAZ_0184: RNA polymerase sigma-D factor (Sigma-28) [K02405]
* SULAZ_1340: RNA polymerase sigma factor for flagellar operon [K02405]
* SULAZ_1362: chemotaxis protein MotA (Motility protein A) [K02556]
* dnaA (SULAZ_0765): chromosomal replication initiator protein DnaA [K02313]
* SULAZ_1441: outer membrane porin, OprD family [K18093; EC 3.4.21.-]
* glnD (SULAZ_1071): protein-P-II uridylyltransferase [K00990; EC 2.7.7.59]
* SULAZ_0030: nitrogen regulatory protein P-II [K04751]
* SULAZ_1158: nitrogen regulatory protein P-II [K04751]
* SULAZ_0940: putative nitrogen regulation protein NR(II) [K07708; EC 2.7.13.3]
* SULAZ_0941: nitrogen regulation protein NR(I) [K07712]
* glnA (SULAZ_0031): glutamine synthetase, type I [K01915; EC 6.3.1.2]
* SULAZ_1490: conserved hypothetical protein [K13598; EC 2.7.13.3]
* SULAZ_0205: acetoacetate metabolism regulatory protein AtoC (Ornithine/argininedecarboxylase inhibitor) (Ornithine decarboxylase antizyme) [K13599]
* SULAZ_1674: sigma-54 dependent transcriptional regulator/response regulator [K07714]
* SULAZ_0438: RNA polymerase sigma-54 factor [K03092]
* SULAZ_1006: PilA [K02650]
* SULAZ_1005: prepilin [K02650]
* hybA (SULAZ_0748): hydrogenase-2, small subunit [K23548; EC 1.12.99.6]
* SULAZ_0756: Ni-Fe hydrogenase, cytochrome B subunit [K03620]
* SULAZ_1316: cache domain family protein [K03406]
* SULAZ_1324: purine-binding chemotaxis protein CheW [K03408]
* SULAZ_1323: chemotaxis protein CheA [K03407; EC 2.7.13.3]
* SULAZ_1327: CheY chemotaxis protein [K03413]
* SULAZ_1321: chemotactic response regulator CheV [K03415]
* petA (SULAZ_0288): ubiquinol-Cytochrome c reductase, iron-sulfur subunit [K00411; EC 7.1.1.8]
* SULAZ_0289: cytochrome B [K00412]
* SULAZ_0290: ubiquinol Cytochrome c oxidoreductase, cytochrome c1 subunit [K00413]
* SULAZ_1586: cytochrome c552 [K08738]
* SULAZ_1584: cytochrome c, class I [K08738]
* SULAZ_0703: putative cytochrome c oxidase, subunit I [K00404; EC 7.1.1.9]
* SULAZ_0704: cytochrome c oxidase, Cbb3-type, subunit II [K00405]
* SULAZ_1459: cytochrome D ubiquinol oxidase subunit 1 [K00425; EC 7.1.1.7]
* cydB (SULAZ_1458): cytochrome D ubiquinol oxidase, subunit II [K00426; EC 7.1.1.7]
* SULAZ_1236: outer membrane efflux protein [K12340]
* SULAZ_1241: outer membrane efflux protein [K12340]
* SULAZ_1710: hypothetical protein [K02398]

## Compounds on the reference map, across all species
Oxygen; Orthophosphate; L-Glutamate; D-Glucose; Manganese; Oxaloacetate; Zinc cation; Succinate; L-Aspartate; L-Glutamine; Copper; Nitrite; D-Glucose 6-phosphate; Fumarate; (S)-Malate; Citrate; Acetoacetate; CO; Potassium cation; Nitrate; Hydrogen; Nickel; Magnesium cation; Ubiquinone; Nitric oxide; L-Noradrenaline; Nitrogen; L-Adrenaline; Menaquinone; L-Fucose; Trimethylamine N-oxide; Bacitracin; Tetrathionate; (3R)-3-Hydroxydodecanoyl-[acyl-carrier protein]; 2-Demethylmenaquinone; Fe-enterobactin; Vancomycin; Lead; Polymyxin B; N-(3-(S)-Hydroxybutyryl)homoserine lactone; 3-Hydroxy-palmitic acid methyl ester; Ramoplanin A2; Colistin sulfate; Fe3+; AI-2; 3',5'-Cyclic diGMP; CAI-1; 12-Methyltetradecanoic acid; cis-11-Methyl-2-dodecenoic acid; AIP-1; CSP; AIP-2; AIP-3; AIP-4; AgrD1 peptide

## Related pathways
* Oxidative phosphorylation; Peptidoglycan biosynthesis; Nitrogen metabolism; Bacterial chemotaxis; Flagellar assembly; Bacterial secretion system
